Alpha-ribazole biosynthesis in Streptantibioticus cattleyicolor NRRL 8057 = DSM 46488

Class: Nucleoside biosynthesis. Proteins placed by automatic annotation (unreviewed entries).

Sub-pathway: alpha-ribazole from 5,6-dimethylbenzimidazole
Step 1 of 2: nicotinate-nucleotide--dimethylbenzimidazole phosphoribosyltransferase (EC 2.4.2.21). Genes: cobT (SCATT_12980, F8K0Z7), cobT (SCATT_52670, F8K3U5)
  5,6-dimethylbenzimidazole + nicotinate beta-D-ribonucleotide = alpha-ribazole 5'-phosphate + nicotinate + H(+) [RHEA:11196]
